Lipoprotein biosynthesis (N-acyl transfer) in Chryseobacterium piperi

Class: Protein modification. Proteins placed by automatic annotation (unreviewed entries).

Member: apolipoprotein N-acyltransferase (EC 2.3.1.269). Genes: lnt (IQ37_08505, A0A086BIU6)
  N-terminal S-1,2-diacyl-sn-glyceryl-L-cysteinyl-[lipoprotein] + a glycerophospholipid = N-acyl-S-1,2-diacyl-sn-glyceryl-L-cysteinyl-[lipoprotein] + a 2-acyl-sn-glycero-3-phospholipid + H(+) [RHEA:48228]
